Organism: Flagellimonas lutimaris. Proteins placed by automatic annotation (unreviewed entries).

Sub-pathway: phosphatidylethanolamine from CDP-diacylglycerol
Step 2 of 2: phosphatidylserine decarboxylase (EC 4.1.1.65). Genes: psd (D2V08_02085, A0A3A1NAM5)
  a 1,2-diacyl-sn-glycero-3-phospho-L-serine + H(+) = a 1,2-diacyl-sn-glycero-3-phosphoethanolamine + CO2 [RHEA:20828]

Pathway: phosphatidylethanolamine biosynthesis (phospholipid metabolism) in Flagellimonas lutimaris.
